# Cytoskeleton organisation > endoplasmic reticulum-cytoskeleton-plasma membrane interface > contact site protein (VAP27)

Organism: Lupinus albus
Source: MapMan bin assignment (PLAZA 5.0)

Genes assigned to this bin (14):
- Lalb_Chr02g0148521
- Lalb_Chr03g0039821
- Lalb_Chr05g0214241
- Lalb_Chr05g0214511
- Lalb_Chr05g0221291
- Lalb_Chr06g0167881
- Lalb_Chr07g0177561
- Lalb_Chr07g0190231
- Lalb_Chr09g0324211
- Lalb_Chr09g0330141
- Lalb_Chr13g0303881
- Lalb_Chr16g0379381
- Lalb_Chr16g0379631
- Lalb_Chr16g0386641

Identifier: 20.7.1
Parent bin: Cytoskeleton organisation > endoplasmic reticulum-cytoskeleton-plasma membrane interface
